D-Glutamine and D-glutamate metabolism in unclassified Acidaminococcus (metagenomic species pangenome msp_1277)
Subsystem of Gut microbiome atlas model msp_1277, a genome-scale metabolic model of unclassified Acidaminococcus (metagenomic species pangenome msp_1277). It holds 4 reactions.
The model file names no subsystems; reactions are grouped by the subsystem or pathway that their identifiers have in BiGG, VMH, KEGG or MetaCyc, so a group may be only a fragment of its pathway.

1. L-Glutamate racemase (rxn00193), EC 5.1.1.3
   L-Glutamate ⇌ D-Glutamate  (cytosol)

2. UDP-N-acetylmuramoyl-L-alanine:D-glutamate ligase(ADP-forming) (rxn02008), EC 6.3.2.9
   ATP + D-Glutamate + UDP-N-acetylmuramoyl-L-alanine → ADP + Phosphate + H+ + UDP-N-acetylmuramoyl-L-alanyl-D-glutamate  (cytosol)

3. D-Glutamine amidohydrolase (rxn01153), EC 3.5.1.2, 3.5.1.35, 3.5.1.38
   H2O + D-Glutamine → NH3 + D-Glutamate  (cytosol)

4. UDP-N-acetylmuramate:L-alanine ligase (ADP-forming) (rxn02286), EC 6.3.2.8
   ATP + L-Alanine + UDP-MurNAc → ADP + Phosphate + H+ + UDP-N-acetylmuramoyl-L-alanine  (cytosol)